RNA processing > RNA modification > pseudouridylation > tRNA pseudouridine synthase (TruB)
Cucumis sativus L., MapMan bin assignment (PLAZA 5.0)

Identifier: 16.5.3.2
Parent bin: RNA processing > RNA modification > pseudouridylation

Genes assigned to this bin (1):
- CsaV3_5G027020
